AMP biosynthesis via de novo pathway in Azospirillum humicireducens

Class: Purine metabolism. Proteins placed by automatic annotation (unreviewed entries).

Sub-pathway: AMP from IMP
Step 1 of 2: adenylosuccinate synthase (EC 6.3.4.4). Genes: purA (A6A40_30105, A0A2R4VXL7)
  IMP + L-aspartate + GTP = N(6)-(1,2-dicarboxyethyl)-AMP + GDP + phosphate + 2 H(+) [RHEA:15753]
Step 2 of 2: adenylosuccinate lyase (EC 4.3.2.2). Genes: A6A40_02275 (A0A160JDM9)
  N(6)-(1,2-dicarboxyethyl)-AMP = fumarate + AMP [RHEA:16853]
  (2S)-2-[5-amino-1-(5-phospho-beta-D-ribosyl)imidazole-4-carboxamido]succinate = 5-amino-1-(5-phospho-beta-D-ribosyl)imidazole-4-carboxamide + fumarate [RHEA:23920]
